# Purine metabolism - Anguilla rostrata (American eel)
KEGG pathway arot00230
Organism: Anguilla rostrata (American eel) (Eukaryotes > Animals > Fishes > other Teleostei)
Derived from the reference map by orthology, which does not show that the pathway is active here.
Class: Metabolism > Nucleotide metabolism

De novo purine biosynthesis, PRPP + glutamine => IMP (module M00048, complete in this genome):
1. 5-Phospho-alpha-D-ribose 1-diphosphate + L-Glutamine => 5-Phosphoribosylamine. 5-Phosphoribosylamine + Diphosphate + L-Glutamate <=> L-Glutamine + 5-Phospho-alpha-D-ribose 1-diphosphate + H2O (R01072, EC 2.4.2.14). Catalysed by amidophosphoribosyltransferase: ppat (135254061).
2. 5-Phosphoribosylamine => 5'-Phosphoribosylglycinamide. ATP + 5-Phosphoribosylamine + Glycine <=> ADP + Orthophosphate + 5'-Phosphoribosylglycinamide (R04144, EC 6.3.4.13). Catalysed by phosphoribosylamine--glycine ligase / phosphoribosylglycinamide formyltransferase / phosphoribosylformylglycinamidine cyclo-ligase: gart (135241440).
3. 5'-Phosphoribosylglycinamide => 5'-Phosphoribosyl-N-formylglycinamide. 10-Formyltetrahydrofolate + 5'-Phosphoribosylglycinamide <=> Tetrahydrofolate + 5'-Phosphoribosyl-N-formylglycinamide (R04325, EC 2.1.2.2). Catalysed by phosphoribosylamine--glycine ligase / phosphoribosylglycinamide formyltransferase / phosphoribosylformylglycinamidine cyclo-ligase: gart.
4. 5'-Phosphoribosyl-N-formylglycinamide => 2-(Formamido)-N1-(5'-phosphoribosyl)acetamidine. ATP + 5'-Phosphoribosyl-N-formylglycinamide + L-Glutamine + H2O <=> ADP + Orthophosphate + 2-(Formamido)-N1-(5'-phosphoribosyl)acetamidine + L-Glutamate (R04463, EC 6.3.5.3). Catalysed by phosphoribosylformylglycinamidine synthase: pfas (135253819).
5. 2-(Formamido)-N1-(5'-phosphoribosyl)acetamidine => Aminoimidazole ribotide. ATP + 2-(Formamido)-N1-(5'-phosphoribosyl)acetamidine <=> ADP + Orthophosphate + Aminoimidazole ribotide (R04208, EC 6.3.3.1). Catalysed by phosphoribosylamine--glycine ligase / phosphoribosylglycinamide formyltransferase / phosphoribosylformylglycinamidine cyclo-ligase: gart.
6. Aminoimidazole ribotide => 5-Carboxyamino-1-(5-phospho-D-ribosyl)imidazole. Reaction R07404. No gene is listed for this step.
7. 5-Carboxyamino-1-(5-phospho-D-ribosyl)imidazole <=> 1-(5-Phospho-D-ribosyl)-5-amino-4-imidazolecarboxylate. Reaction R07405. No gene is listed for this step.
- Alternative to steps 6-7: Aminoimidazole ribotide <=> 1-(5-Phospho-D-ribosyl)-5-amino-4-imidazolecarboxylate. 1-(5-Phospho-D-ribosyl)-5-amino-4-imidazolecarboxylate <=> Aminoimidazole ribotide + CO2 (R04209, EC 4.1.1.21). Catalysed by phosphoribosylaminoimidazole carboxylase / phosphoribosylaminoimidazole-succinocarboxamide synthase: paics (135254059).
8. 1-(5-Phospho-D-ribosyl)-5-amino-4-imidazolecarboxylate <=> 1-(5'-Phosphoribosyl)-5-amino-4-(N-succinocarboxamide)-imidazole. ATP + 1-(5-Phospho-D-ribosyl)-5-amino-4-imidazolecarboxylate + L-Aspartate <=> ADP + Orthophosphate + 1-(5'-Phosphoribosyl)-5-amino-4-(N-succinocarboxamide)-imidazole (R04591, EC 6.3.2.6). Catalysed by phosphoribosylaminoimidazole carboxylase / phosphoribosylaminoimidazole-succinocarboxamide synthase: paics.
9. 1-(5'-Phosphoribosyl)-5-amino-4-(N-succinocarboxamide)-imidazole <=> 1-(5'-Phosphoribosyl)-5-amino-4-imidazolecarboxamide. 1-(5'-Phosphoribosyl)-5-amino-4-(N-succinocarboxamide)-imidazole <=> Fumarate + 1-(5'-Phosphoribosyl)-5-amino-4-imidazolecarboxamide (R04559, EC 4.3.2.2). Catalysed by adenylosuccinate lyase: adsl (135243355).
10. 1-(5'-Phosphoribosyl)-5-amino-4-imidazolecarboxamide => 1-(5'-Phosphoribosyl)-5-formamido-4-imidazolecarboxamide. 10-Formyltetrahydrofolate + 1-(5'-Phosphoribosyl)-5-amino-4-imidazolecarboxamide <=> Tetrahydrofolate + 1-(5'-Phosphoribosyl)-5-formamido-4-imidazolecarboxamide (R04560, EC 2.1.2.3). Catalysed by phosphoribosylaminoimidazolecarboxamide formyltransferase / IMP cyclohydrolase: atic (135251719).
11. 1-(5'-Phosphoribosyl)-5-formamido-4-imidazolecarboxamide <=> IMP. IMP + H2O <=> 1-(5'-Phosphoribosyl)-5-formamido-4-imidazolecarboxamide (R01127, EC 3.5.4.10). Catalysed by phosphoribosylaminoimidazolecarboxamide formyltransferase / IMP cyclohydrolase: atic.

Adenine ribonucleotide degradation, AMP => Urate (module M00958, complete in this genome):
1. AMP => IMP. AMP + H2O <=> IMP + Ammonia (R00181, EC 3.5.4.6). Catalysed by AMP deaminase: ampd2b (135234910), ampd1 (135235299), 135237926, ampd3a (135255555).
2. IMP => Inosine. IMP + H2O <=> Inosine + Orthophosphate (R01126, EC 3.1.3.5). Catalysed by 5'-nucleotidase: 135236715, nt5c2a (135244392), 135264526; 5'-nucleotidase: 135253845, nt5e (135257304).
3. From the substrate of step 1: AMP => Adenosine. AMP + H2O <=> Adenosine + Orthophosphate (R00183, EC 3.1.3.5). Catalysed by 5'-nucleotidase: 135236715, nt5c2a, 135264526; 5'-nucleotidase: 135253845, nt5e.
4. Adenosine => Inosine. Adenosine + H2O <=> Inosine + Ammonia (R01560, EC 3.5.4.4). Catalysed by adenosine deaminase: ada (135234652), 135237299; purine-nucleoside/S-methyl-5'-thioadenosine phosphorylase / adenosine deaminase: lacc1 (135240673); adenosine deaminase CECR1: 135246479, 135258571.
5. Inosine <=> Hypoxanthine. Inosine + Orthophosphate <=> Hypoxanthine + alpha-D-Ribose 1-phosphate (R01863, EC 2.4.2.1). Catalysed by purine-nucleoside phosphorylase: pnp4a (135238027), pnp6 (135255788), pnp4b (135256847), 135260628; purine-nucleoside/S-methyl-5'-thioadenosine phosphorylase / adenosine deaminase: lacc1.
6. Hypoxanthine => Xanthine. Hypoxanthine + NAD+ + H2O <=> Xanthine + NADH + H+ (R01768, EC 1.17.1.4). Catalysed by xanthine dehydrogenase/oxidase: xdh (135239412). Alternatively: Hypoxanthine + Oxygen + H2O <=> Xanthine + Hydrogen peroxide (R01769, EC 1.17.3.2). Catalysed by xanthine dehydrogenase/oxidase: xdh.
7. Xanthine => Urate. Xanthine + NAD+ + H2O <=> Urate + NADH + H+ (R02103, EC 1.17.1.4). Catalysed by xanthine dehydrogenase/oxidase: xdh. Alternatively: Xanthine + H2O + Oxygen <=> Urate + Hydrogen peroxide (R02107, EC 1.17.3.2). Catalysed by xanthine dehydrogenase/oxidase: xdh.

Purine degradation, xanthine => urea (module M00546, complete in this genome):
1. Xanthine => Urate. Reaction R02103 (xdh), as in step 7 of module M00958. Alternatively: Reaction R02107 (xdh), as in step 7 of module M00958.
2. Urate => 5-Hydroxyisourate. Urate + Oxygen + H2O <=> 5-Hydroxyisourate + Hydrogen peroxide (R02106, EC 1.7.3.3). Catalysed by urate oxidase: uox (135253742).
3. 5-Hydroxyisourate => 5-Hydroxy-2-oxo-4-ureido-2,5-dihydro-1H-imidazole-5-carboxylate. 5-Hydroxyisourate + H2O <=> 5-Hydroxy-2-oxo-4-ureido-2,5-dihydro-1H-imidazole-5-carboxylate (R06601, EC 3.5.2.17). Catalysed by 5-hydroxyisourate hydrolase: uraha (135242367).
4. 5-Hydroxy-2-oxo-4-ureido-2,5-dihydro-1H-imidazole-5-carboxylate => (S)-Allantoin. 5-Hydroxy-2-oxo-4-ureido-2,5-dihydro-1H-imidazole-5-carboxylate <=> (S)-Allantoin + CO2 (R06604, EC 4.1.1.97). Catalysed by 2-oxo-4-hydroxy-4-carboxy-5-ureidoimidazoline decarboxylase: urad (135249281).
5. (S)-Allantoin <=> Allantoate. (S)-Allantoin + H2O <=> Allantoate (R02425, EC 3.5.2.5). Catalysed by allantoinase: zgc:103559 (135252528).
6. Allantoate <=> Urea. Allantoate + H2O <=> (S)-Ureidoglycolate + Urea (R02422, EC 3.5.3.4). Catalysed by allantoicase: allc (135257244).

Adenine ribonucleotide biosynthesis, IMP => ADP,ATP (module M00049, complete in this genome):
1. IMP => N6-(1,2-Dicarboxyethyl)-AMP. GTP + IMP + L-Aspartate <=> GDP + Orthophosphate + N6-(1,2-Dicarboxyethyl)-AMP (R01135, EC 6.3.4.4). Catalysed by adenylosuccinate synthase: 135244900.
2. N6-(1,2-Dicarboxyethyl)-AMP => AMP. N6-(1,2-Dicarboxyethyl)-AMP <=> Fumarate + AMP (R01083, EC 4.3.2.2). Catalysed by adenylosuccinate lyase: adsl.
3. AMP <=> ADP. ATP + AMP <=> 2 ADP (R00127, EC 2.7.4.3). Catalysed by adenylate kinase: 135265190; adenylate kinase: ak6 (135233169); adenylate/nucleoside-diphosphate kinase: ak9 (135257585). Alternatively: Nucleoside triphosphate + AMP <=> NDP + ADP (R00333, EC 2.7.4.10). Catalysed by nucleoside-triphosphate--adenylate kinase: ak3 (135239953).
4. ADP <=> ATP. ATP + NDP <=> ADP + Nucleoside triphosphate (R00331, EC 2.7.4.6). Catalysed by adenylate/nucleoside-diphosphate kinase: ak9.

Guanine ribonucleotide biosynthesis, IMP => GDP,GTP (module M00050, complete in this genome):
1. IMP => Xanthosine 5'-phosphate. IMP + NAD+ + H2O <=> Xanthosine 5'-phosphate + NADH + H+ (R01130, EC 1.1.1.205). Catalysed by IMP dehydrogenase: impdh2 (135234152), impdh1a (135246108).
2. Xanthosine 5'-phosphate => GMP. ATP + Xanthosine 5'-phosphate + Ammonia <=> AMP + Diphosphate + GMP (R01230, EC 6.3.5.2). Catalysed by GMP synthase (glutamine-hydrolysing): gmps (135235762), 135258205. Alternatively: ATP + Xanthosine 5'-phosphate + L-Glutamine + H2O <=> AMP + Diphosphate + GMP + L-Glutamate (R01231, EC 6.3.5.2). Catalysed by GMP synthase (glutamine-hydrolysing): gmps, 135258205.
3. GMP <=> GDP. ATP + GMP <=> ADP + GDP (R00332, EC 2.7.4.8). Catalysed by guanylate kinase: guk1a (135261089).
4. GDP <=> GTP. ATP + GDP <=> ADP + GTP (R00330, EC 2.7.4.6). Catalysed by adenylate/nucleoside-diphosphate kinase: ak9.

Guanine ribonucleotide degradation, GMP => Urate (module M00959, complete in this genome):
1. GMP => Guanosine. GMP + H2O <=> Guanosine + Orthophosphate (R01227, EC 3.1.3.5). Catalysed by 5'-nucleotidase: 135236715, nt5c2a, 135264526; 5'-nucleotidase: 135253845, nt5e.
2. Guanosine <=> Guanine. Guanosine + Orthophosphate <=> Guanine + alpha-D-Ribose 1-phosphate (R02147, EC 2.4.2.1). Catalysed by purine-nucleoside phosphorylase: pnp4a, pnp6, pnp4b, 135260628; purine-nucleoside/S-methyl-5'-thioadenosine phosphorylase / adenosine deaminase: lacc1.
3. Guanine => Xanthine. Guanine + H2O <=> Xanthine + Ammonia (R01676, EC 3.5.4.3). Catalysed by guanine deaminase: gda (135233387).
4. Xanthine => Urate. Reaction R02103 (xdh), as in step 7 of module M00958. Alternatively: Reaction R02107 (xdh), as in step 7 of module M00958.

Deoxyribonucleotide biosynthesis, ADP/GDP/CDP/UDP => dATP/dGTP/dCTP/dUTP (module M00053, partly present):
1. ADP => dADP. dADP + Thioredoxin disulfide + H2O <=> Thioredoxin + ADP (R02017, EC 1.17.4.1). Catalysed by ribonucleoside-diphosphate reductase subunit M1: rrm1 (135264127).
2. dADP <=> dATP. ATP + dADP <=> ADP + dATP (R01137, EC 2.7.4.6). Catalysed by adenylate/nucleoside-diphosphate kinase: ak9.
3. New starting compound: GDP => dGDP. dGDP + Thioredoxin disulfide + H2O <=> GDP + Thioredoxin (R02019, EC 1.17.4.1). Catalysed by ribonucleoside-diphosphate reductase subunit M1: rrm1.
4. dGDP <=> dGTP. ATP + dGDP <=> ADP + dGTP (R01857, EC 2.7.4.6). Catalysed by adenylate/nucleoside-diphosphate kinase: ak9.
5. New starting compound: CDP => dCDP. dCDP + Thioredoxin disulfide + H2O <=> Thioredoxin + CDP (R02024, EC 1.17.4.1). Catalysed by ribonucleoside-diphosphate reductase subunit M1: rrm1.
6. dCDP => dCTP. ATP + dCDP <=> ADP + dCTP (R02326, EC 2.7.4.6). Catalysed by adenylate/nucleoside-diphosphate kinase: ak9.
7. New starting compound: UDP => dUDP. dUDP + Thioredoxin disulfide + H2O <=> Thioredoxin + UDP (R02018, EC 1.17.4.1). Catalysed by ribonucleoside-diphosphate reductase subunit M1: rrm1.
8. dUDP => dUTP. ATP + dUDP <=> ADP + dUTP (R02331, EC 2.7.4.6). Catalysed by adenylate/nucleoside-diphosphate kinase: ak9.

Further reactions:
- D-Ribose 5-phosphate => 5-Phospho-alpha-D-ribose 1-diphosphate. ATP + D-Ribose 5-phosphate <=> AMP + 5-Phospho-alpha-D-ribose 1-diphosphate (R01049, EC 2.7.6.1). Catalysed by ribose-phosphate pyrophosphokinase: 135240661, prps1b (135251143), prps1a (135262885).
- 1-(5'-Phosphoribosyl)-5-amino-4-imidazolecarboxamide <=> 5-Amino-4-imidazolecarboxyamide. 1-(5'-Phosphoribosyl)-5-amino-4-imidazolecarboxamide + Diphosphate <=> 5-Amino-4-imidazolecarboxyamide + 5-Phospho-alpha-D-ribose 1-diphosphate (R04378, EC 2.4.2.7). Catalysed by adenine phosphoribosyltransferase: aprt (135255731).
- Hypoxanthine => IMP. IMP + Diphosphate <=> Hypoxanthine + 5-Phospho-alpha-D-ribose 1-diphosphate (R01132, EC 2.4.2.8). Catalysed by hypoxanthine phosphoribosyltransferase: hprt1l (135241606), hprt1 (135250199), 135263046.
- Adenine <=> Deoxyadenosine. Deoxyadenosine + Orthophosphate <=> Adenine + 2-Deoxy-D-ribose 1-phosphate (R02557, EC 2.4.2.1). Catalysed by purine-nucleoside phosphorylase: pnp4a, pnp6, pnp4b, 135260628.
- Deoxyadenosine => dAMP. ATP + Deoxyadenosine <=> ADP + dAMP (R02089, EC 2.7.1.76). Catalysed by deoxycitidine/deoxyadenosine/deoxyguanosine kinase: dck (135238819), zgc:110540 (135263647).
- dAMP <=> dADP. ATP + dAMP <=> ADP + dADP (R01547, EC 2.7.4.3). Catalysed by adenylate kinase: 135265190; adenylate kinase: ak6; adenylate/nucleoside-diphosphate kinase: ak9.
- dAMP <=> Deoxyadenosine. dAMP + H2O <=> Deoxyadenosine + Orthophosphate (R02088, EC 3.1.3.5, 3.1.3.89). Catalysed by 5'-nucleotidase: 135236715, nt5c2a, 135264526; 5'-deoxynucleotidase: hddc2 (135257407); 5'-nucleotidase: 135253845, nt5e.
- Deoxyadenosine => Deoxyinosine. Deoxyadenosine + H2O <=> Deoxyinosine + Ammonia (R02556, EC 3.5.4.4). Catalysed by adenosine deaminase: ada, 135237299; adenosine deaminase CECR1: 135246479, 135258571.
- Deoxyinosine <=> Hypoxanthine. Deoxyinosine + Orthophosphate <=> Hypoxanthine + 2-Deoxy-D-ribose 1-phosphate (R02748, EC 2.4.2.1). Catalysed by purine-nucleoside phosphorylase: pnp4a, pnp6, pnp4b, 135260628.
- Adenine => 8-Hydroxyadenine. Adenine + NAD+ + H2O <=> 8-Hydroxyadenine + NADH + H+ (R12987, EC 1.17.1.4). Catalysed by xanthine dehydrogenase/oxidase: xdh.
- 8-Hydroxyadenine => 2,8-Dihydroxyadenine. 8-Hydroxyadenine + NAD+ + H2O <=> 2,8-Dihydroxyadenine + NADH + H+ (R12988, EC 1.17.1.4). Catalysed by xanthine dehydrogenase/oxidase: xdh.
- 8-Hydroxyadenine => 2,8-Dihydroxyadenine. 8-Hydroxyadenine + H2O + Oxygen <=> 2,8-Dihydroxyadenine + Hydrogen peroxide (R12990, EC 1.17.3.2). Catalysed by xanthine dehydrogenase/oxidase: xdh.
- Adenine => 8-Hydroxyadenine. Adenine + H2O + Oxygen <=> 8-Hydroxyadenine + Hydrogen peroxide (R12989, EC 1.17.3.2). Catalysed by xanthine dehydrogenase/oxidase: xdh.
- AMP <=> Adenine. AMP + Diphosphate <=> Adenine + 5-Phospho-alpha-D-ribose 1-diphosphate (R00190, EC 2.4.2.7). Catalysed by adenine phosphoribosyltransferase: aprt.
- Adenosine <=> Adenine. Adenosine + Orthophosphate <=> Adenine + alpha-D-Ribose 1-phosphate (R01561, EC 2.4.2.1). Catalysed by purine-nucleoside phosphorylase: pnp4a, pnp6, pnp4b, 135260628; purine-nucleoside/S-methyl-5'-thioadenosine phosphorylase / adenosine deaminase: lacc1.
- Xanthine => Xanthosine 5'-phosphate. Xanthosine 5'-phosphate + Diphosphate <=> Xanthine + 5-Phospho-alpha-D-ribose 1-diphosphate (R02142, EC 2.4.2.8). Catalysed by hypoxanthine phosphoribosyltransferase: hprt1l, hprt1, 135263046.
- Xanthosine 5'-phosphate => Xanthosine. Xanthosine 5'-phosphate + H2O <=> Xanthosine + Orthophosphate (R02719, EC 3.1.3.5). Catalysed by 5'-nucleotidase: 135236715, nt5c2a, 135264526; 5'-nucleotidase: 135253845, nt5e.
- Xanthosine <=> Xanthine. Xanthosine + Orthophosphate <=> Xanthine + alpha-D-Ribose 1-phosphate (R02297, EC 2.4.2.1). Catalysed by purine-nucleoside phosphorylase: pnp4a, pnp6, pnp4b, 135260628.
- ADP => AMP. ADP + H2O <=> AMP + Orthophosphate (R00122, EC 3.6.1.5). Catalysed by apyrase: entpd8 (135233099), entpd3 (135241959), entpd1 (135247594).
- P1,P4-Bis(5'-adenosyl)tetraphosphate => ATP. P1,P4-Bis(5'-adenosyl)tetraphosphate + H2O <=> ATP + AMP (R00184, EC 3.6.1.17). Catalysed by bis(5'-nucleosidyl)-tetraphosphatase: nudt2 (135240155).
- ATP => ADP. ATP + H2O <=> ADP + Orthophosphate (R00086, EC 3.6.1.15, 3.6.1.5). Catalysed by apyrase: entpd8, entpd3, entpd1; nucleoside-triphosphatase: ntpcr (135245104).
- ATP => AMP. ATP + H2O <=> AMP + Diphosphate (R00087, EC 3.6.1.9). Catalysed by ectonucleotide pyrophosphatase/phosphodiesterase family member 1/3: 135256461, enpp1 (135257756).
- ATP => 3',5'-Cyclic AMP. ATP <=> 3',5'-Cyclic AMP + Diphosphate (R00089, EC 4.6.1.1). Catalysed by adenylate cyclase 1: adcy1a (135254167), 135260772; adenylate cyclase 2: adcy2a (135259973), adcy2b (135261462); adenylate cyclase 3: 135256903, adcy3a (135258335); adenylate cyclase 5: adcy5 (135251838); adenylate cyclase 6: 135234383; adenylate cyclase 7: adcy7 (135242338), 135255064; adenylate cyclase 8: si:dkey-206f10.1 (135256936), adcy8 (135261026).
- 3',5'-Cyclic AMP => AMP. 3',5'-Cyclic AMP + H2O <=> AMP (R00191, EC 3.1.4.17, 3.1.4.53). Catalysed by cAMP-specific phosphodiesterase 4: pde4a (135243390); dual 3',5'-cyclic-AMP and -GMP phosphodiesterase 11: pde11a (135250698), pde11al (135262002); calcium/calmodulin-dependent 3',5'-cyclic nucleotide phosphodiesterase: 135237682, pde1a (135250715), pde1ca (135253861), pde1cb (135260463); high affinity cAMP-specific and IBMX-insensitive 3',5'-cyclic phosphodiesterase 8: pde8b (135239797), 135242002, pde8a (135255409); cAMP and cAMP-inhibited cGMP 3',5'-cyclic phosphodiesterase 10: pde10a (135245162); cGMP-inhibited 3',5'-cyclic phosphodiesterase A: 135245511, pde3a (135259014).
- GMP => IMP. IMP + Ammonia + NADP+ <=> GMP + NADPH + H+ (R01134, EC 1.7.1.7). Catalysed by GMP reductase: gmpr2 (135259415), 135260978, gmpr (135261673).
- Guanine => GMP. GMP + Diphosphate <=> Guanine + 5-Phospho-alpha-D-ribose 1-diphosphate (R01229, EC 2.4.2.8). Catalysed by hypoxanthine phosphoribosyltransferase: hprt1l, hprt1, 135263046.
- GDP => GMP. GDP + H2O <=> GMP + Orthophosphate (R00328, EC 3.6.1.5, 3.6.1.6). Catalysed by apyrase: entpd8, entpd3, entpd1; ectonucleoside triphosphate diphosphohydrolase 5/6: entpd6 (135244669), entpd5a (135251346), 135257075; soluble calcium-activated nucleotidase 1: cant1a (135243369); ectonucleoside triphosphate diphosphohydrolase 4: entpd4 (135261259).
- dGTP => dGMP. dGTP + H2O <=> dGMP + Diphosphate (R01855, EC 3.6.1.-). Catalysed by XTP/dITP diphosphohydrolase: itpa (135253792).
- dGMP <=> Deoxyguanosine. dGMP + H2O <=> Deoxyguanosine + Orthophosphate (R01968, EC 3.1.3.5, 3.1.3.89). Catalysed by 5'-nucleotidase: 135236715, nt5c2a, 135264526; 5'-deoxynucleotidase: hddc2; 5'-nucleotidase: 135253845, nt5e.
- Deoxyguanosine <=> dGMP. ATP + Deoxyguanosine <=> ADP + dGMP (R01967, EC 2.7.1.113). Catalysed by deoxycitidine/deoxyadenosine/deoxyguanosine kinase: dck, zgc:110540; deoxyguanosine kinase: dguok (135264576).
- dGMP <=> dGDP. ATP + dGMP <=> ADP + dGDP (R02090, EC 2.7.4.8). Catalysed by guanylate kinase: guk1a.
- N6-Succino-2-amino-2'-deoxyadenylate => dZMP. N6-Succino-2-amino-2'-deoxyadenylate <=> dZMP + Fumarate (R12851, EC 4.3.2.2). Catalysed by adenylosuccinate lyase: adsl.
- dZMP => dZDP. dZMP + ATP <=> dZDP + ADP (R12852, EC 2.7.4.8). Catalysed by guanylate kinase: guk1a.
- Deoxyguanosine <=> Guanine. Deoxyguanosine + Orthophosphate <=> Guanine + 2-Deoxy-D-ribose 1-phosphate (R01969, EC 2.4.2.1). Catalysed by purine-nucleoside phosphorylase: pnp4a, pnp6, pnp4b, 135260628.
- GTP => GDP. GTP + H2O <=> GDP + Orthophosphate (R00335, EC 3.6.1.5). Catalysed by apyrase: entpd8, entpd3, entpd1.
- GTP => GMP. GTP + H2O <=> GMP + Diphosphate (R00426, EC 3.6.1.9). Catalysed by ectonucleotide pyrophosphatase/phosphodiesterase family member 1/3: 135256461, enpp1.
- Guanosine 3'-diphosphate 5'-triphosphate <=> Guanosine 3',5'-bis(diphosphate). Guanosine 3'-diphosphate 5'-triphosphate + H2O <=> Guanosine 3',5'-bis(diphosphate) + Orthophosphate (R03409, EC 3.6.1.11). Catalysed by exopolyphosphatase: 135261839, prune1 (135263746).
- Guanosine 3',5'-bis(diphosphate) <=> GDP. Guanosine 3',5'-bis(diphosphate) + H2O <=> GDP + Diphosphate (R00336, EC 3.1.7.2). Catalysed by guanosine-3',5'-bis(diphosphate) 3'-pyrophosphohydrolase: hddc3 (135255465).
- GTP => 3',5'-Cyclic GMP. GTP <=> 3',5'-Cyclic GMP + Diphosphate (R00434, EC 4.6.1.1, 4.6.1.2). Catalysed by adenylate cyclase 1: adcy1a, 135260772; adenylate cyclase 2: adcy2a, adcy2b; adenylate cyclase 3: 135256903, adcy3a; adenylate cyclase 5: adcy5; adenylate cyclase 6: 135234383; adenylate cyclase 7: adcy7, 135255064; adenylate cyclase 8: si:dkey-206f10.1, adcy8; guanylate cyclase soluble subunit alpha: gucy1a2 (135235796), gucy1a1 (135254825), 135259762; guanylate cyclase soluble subunit beta: 135236808, gucy1b2 (135251995), gucy1b1 (135254827); heat-stable enterotoxin receptor: gucy2ca (135243065), gucy2cb (135248848); guanylate cyclase 2D/E: 135251468, gucy2d (135263352); guanylate cyclase 2F: gucy2f (135236437), gc2 (135262331), 135262766; atrial natriuretic peptide receptor 1: 135260401, npr1b (135264294); atrial natriuretic peptide receptor 2: 135253753; guanylate cyclase 2G: gucy2g (135242612).
- 3',5'-Cyclic GMP => GMP. 3',5'-Cyclic GMP + H2O <=> GMP (R01234, EC 3.1.4.17, 3.1.4.35). Catalysed by rod cGMP-specific 3',5'-cyclic phosphodiesterase subunit alpha: pde6a (135251053); dual 3',5'-cyclic-AMP and -GMP phosphodiesterase 11: pde11a, pde11al; calcium/calmodulin-dependent 3',5'-cyclic nucleotide phosphodiesterase: 135237682, pde1a, pde1ca, pde1cb; rod cGMP-specific 3',5'-cyclic phosphodiesterase subunit beta: pde6b (135240086); cone cGMP-specific 3',5'-cyclic phosphodiesterase subunit alpha': 135245223, pde6c (135245937); retinal rod rhodopsin-sensitive cGMP 3',5'-cyclic phosphodiesterase subunit delta: pde6d (135252256); retinal rod rhodopsin-sensitive cGMP 3',5'-cyclic phosphodiesterase subunit gamma: 135243893; high affinity cGMP-specific 3',5'-cyclic phosphodiesterase 9: 135241049, si:dkey-219c10.4 (135250458), pde9aa (135250935), pde9ab (135263221); cGMP-specific 3',5'-cyclic phosphodiesterase: pde5ab (135259352); cAMP and cAMP-inhibited cGMP 3',5'-cyclic phosphodiesterase 10: pde10a; cGMP-inhibited 3',5'-cyclic phosphodiesterase A: 135245511, pde3a.
- GTP => P1,P4-Bis(5'-guanosyl) tetraphosphate. P1,P4-Bis(5'-guanosyl) tetraphosphate + H2O <=> GTP + GMP (R01232, EC 3.6.1.17). Catalysed by bis(5'-nucleosidyl)-tetraphosphatase: nudt2.
- P1,P3-Bis(5'-adenosyl) triphosphate => ADP. P1,P3-Bis(5'-adenosyl) triphosphate + H2O <=> ADP + AMP (R00187, EC 3.6.1.29). Catalysed by bis(5'-adenosyl)-triphosphatase: fhit (135237654); ectonucleotide pyrophosphatase/phosphodiesterase family member 4: enpp4 (135257696).
- ITP => IDP. ITP + H2O <=> IDP + Orthophosphate (R00719, EC 3.6.1.5). Catalysed by apyrase: entpd8, entpd3, entpd1.
- IDP <=> ITP. ATP + IDP <=> ADP + ITP (R00722, EC 2.7.4.6). Catalysed by adenylate/nucleoside-diphosphate kinase: ak9.
- ITP => IMP. ITP + H2O <=> IMP + Diphosphate (R00720, EC 3.6.1.66). Catalysed by XTP/dITP diphosphohydrolase: itpa.
- IDP => IMP. IDP + H2O <=> IMP + Orthophosphate (R00961, EC 3.6.1.5, 3.6.1.6, 3.6.1.64). Catalysed by apyrase: entpd8, entpd3, entpd1; ectonucleoside triphosphate diphosphohydrolase 5/6: entpd6, entpd5a, 135257075; soluble calcium-activated nucleotidase 1: cant1a; ectonucleoside triphosphate diphosphohydrolase 4: entpd4; U8 snoRNA-decapping enzyme: zgc:103759 (135238520).
- ADP-ribose => D-Ribose 5-phosphate. ADP-ribose + H2O <=> AMP + D-Ribose 5-phosphate (R01054, EC 3.6.1.13, 3.6.1.53). Catalysed by manganese-dependent ADP-ribose/CDP-alcohol diphosphatase: adprm (135248421); ADP-ribose diphosphatase / 8-oxo-dGDP phosphatase / ADP-D-ribose pyrophosphorylase: nudt5 (135258895); ADP-ribose diphosphatase: nudt9 (135244007).
- alpha-D-Ribose 1-phosphate <=> D-Ribose 5-phosphate (R01057, EC 5.4.2.2, 5.4.2.7). Catalysed by phosphoglucomutase: pgm1 (135253082), 135256565; phosphoglucomutase / phosphopentomutase: pgm2 (135254383).
- P1,P4-Bis(5'-xanthosyl) tetraphosphate => XTP. P1,P4-Bis(5'-xanthosyl) tetraphosphate + H2O <=> XTP + Xanthosine 5'-phosphate (R02805, EC 3.6.1.17). Catalysed by bis(5'-nucleosidyl)-tetraphosphatase: nudt2.
- XTP => Xanthosine 5'-phosphate. XTP + H2O <=> Xanthosine 5'-phosphate + Diphosphate (R02720, EC 3.6.1.66). Catalysed by XTP/dITP diphosphohydrolase: itpa.
- dIDP <=> dITP. ATP + dIDP <=> ADP + dITP (R03530, EC 2.7.4.6). Catalysed by adenylate/nucleoside-diphosphate kinase: ak9.
- dITP => 2'-Deoxyinosine 5'-phosphate. dITP + H2O <=> 2'-Deoxyinosine 5'-phosphate + Diphosphate (R03531, EC 3.6.1.66). Catalysed by XTP/dITP diphosphohydrolase: itpa.
- dIDP => 2'-Deoxyinosine 5'-phosphate. dIDP + H2O <=> 2'-Deoxyinosine 5'-phosphate + Orthophosphate (R10235, EC 3.6.1.64). Catalysed by U8 snoRNA-decapping enzyme: zgc:103759.
- Sulfate => Adenylyl sulfate. ATP + Sulfate <=> Diphosphate + Adenylyl sulfate (R00529, EC 2.7.7.4). Catalysed by 3'-phosphoadenosine 5'-phosphosulfate synthase: papss2b (135246348), papss1 (135254742).
- Adenylyl sulfate => 3'-Phosphoadenylyl sulfate. ATP + Adenylyl sulfate <=> ADP + 3'-Phosphoadenylyl sulfate (R00509, EC 2.7.1.25). Catalysed by 3'-phosphoadenosine 5'-phosphosulfate synthase: papss2b, papss1.

Modules complete in this genome:
- De novo purine biosynthesis, PRPP + glutamine => IMP (M00048)
- Adenine ribonucleotide biosynthesis, IMP => ADP,ATP (M00049)
- Guanine ribonucleotide biosynthesis, IMP => GDP,GTP (M00050)
- PRPP biosynthesis, ribose-5P => PRPP (M00005)
- Purine degradation, xanthine => urea (M00546)
- Guanine ribonucleotide degradation, GMP => Urate (M00959)
- Adenine ribonucleotide degradation, AMP => Urate (M00958)
